EMBL GEMs Maritalea myrionectae DSM 19524: Murein Recycling
Organism: Maritalea myrionectae DSM 19524
15 reactions and 16 genes.
The model file names no subsystems; reactions are grouped by the subsystem or pathway that their identifiers have in BiGG, VMH, KEGG or MetaCyc, so a group may be only a fragment of its pathway.

- H2O + Two disacharide linked murein units, tripeptide crosslinked tripeptide (A2pm->A2pm) (middle of chain) → Two linked disacharide tripeptide murein units (uncrosslinked, middle of chain) in the periplasm. Murein L,D-endopeptidase (murein3px3p) (periplasm), encoded by WP_027835219.1 or WP_027836048.1 or WP_084634169.1 or WP_084634194.1.
- Two linked disacharide tripeptide murein units (uncrosslinked, middle of chain) → 2 N-Acetyl-D-glucosamine(anhydrous)N-Acetylmuramyl-tripeptide in the periplasm. Murein lytic transglycosylase (murein3p3p) (periplasm), encoded by WP_036221910.1 or WP_051213844.1.
- N-Acetyl-D-glucosamine(anhydrous)N-Acetylmuramyl-tripeptide + H2O → L-alanine-D-glutamate-meso-2,6-diaminoheptanedioate + N-Acetyl-D-glucosamine(anhydrous)N-Acetylmuramic acid in the periplasm. N-Acetyl-D-glucosamine(anhydrous)N-Acetylmuramyl-tripeptide amidase (periplasm), encoded by WP_051213734.1.
- ATP [cytosol] + H2O [cytosol] + L-alanine-D-glutamate-meso-2,6-diaminoheptanedioate [periplasm] → L-alanine-D-glutamate-meso-2,6-diaminoheptanedioate [cytosol] + ADP [cytosol] + H+ [cytosol] + Phosphate [cytosol]. Tripeptide (LalaDgluMdap) transport via ABC system (periplasm), encoded by WP_027833721.1 and WP_027833903.1 and WP_027834039.1 and WP_027835020.1 and WP_027835021.1.
- L-alanine-D-glutamate-meso-2,6-diaminoheptanedioate + ATP + UDP-N-acetylmuramate → ADP + H+ + Phosphate + UDP-N-acetylmuramoyl-L-alanyl-D-gamma-glutamyl-meso-2,6-diaminopimelate in the cytosol. UDP-N-acetylmuramate:L-alanyl-gamma-D-glutamyl-meso-diaminopimelate ligase, no gene assigned.
- N-Acetyl-D-glucosamine(anhydrous)N-Acetylmuramic acid [periplasm] + H+ [periplasm] → N-Acetyl-D-glucosamine(anhydrous)N-Acetylmuramic acid [cytosol] + H+ [cytosol]. GlcNAc-anhMurNAc transport in via proton symport (periplasm), no gene assigned.
- N-Acetyl-D-glucosamine(anhydrous)N-Acetylmuramic acid + H2O → N-Acetyl-D-glucosamine + 1,6-anhydrous-N-Acetylmuramate in the cytosol. N-Acetyl-D-glucosamine(anhydrous)N-Acetylmuramyl beta -1,4-N-acetylglucosaminidase, encoded by WP_036221630.1.
- N-Acetyl-D-glucosamine + ATP → N-Acetyl-D-glucosamine 6-phosphate + ADP + H+ in the cytosol. N-acetylglucosamine kinase (EC 2.7.1.59), encoded by WP_027833715.1.
- 1,6-anhydrous-N-Acetylmuramate + ATP + H2O → N-acetylmuramate 6-phosphate + ADP + H+ in the cytosol. 1,6-anhydrous-N-Acetylmuramate kinase, no gene assigned.
- H2O + Two disacharide linked murein units, pentapeptide corsslinked tripeptide (A2pm->A2pm) (middle of chain) → Two linked disacharide pentapeptide and tripeptide murein units (uncrosslinked, middle of chain) in the periplasm. Murein L,D-endopeptidase (murein5px3p) (periplasm), encoded by WP_027835219.1 or WP_027836048.1 or WP_084634169.1 or WP_084634194.1.
- Two linked disacharide tetrapeptide murein units (uncrosslinked, middle of chain) → 2 N-Acetyl-D-glucosamine(anhydrous)N-Acetylmuramyl-tetrapeptide in the periplasm. Murein lytic transglycosylase (murein4p4p) (periplasm), encoded by WP_036221910.1 or WP_051213844.1.
- N-Acetyl-D-glucosamine(anhydrous)N-Acetylmuramyl-tetrapeptide + H2O → L-alanine-D-glutamate-meso-2,6-diaminoheptanedioate-D-alanine + N-Acetyl-D-glucosamine(anhydrous)N-Acetylmuramic acid in the periplasm. N-Acetyl-D-glucosamine(anhydrous)N-Acetylmuramyl-tetrapeptide amidase (periplasm), encoded by WP_051213734.1.
- ATP [cytosol] + H2O [cytosol] + L-alanine-D-glutamate-meso-2,6-diaminoheptanedioate-D-alanine [periplasm] → L-alanine-D-glutamate-meso-2,6-diaminoheptanedioate-D-alanine [cytosol] + ADP [cytosol] + H+ [cytosol] + Phosphate [cytosol]. Tetrapeptide (LalaDgluMdapDala) transport via ABC system (periplasm), encoded by (WP_027833721.1 and WP_027833903.1 and WP_027834039.1 and WP_027835020.1 and WP_027835021.1) or (WP_027833721.1 and WP_027833903.1 and WP_027835020.1 and WP_027835021.1 and WP_027835022.1).
- L-alanine-D-glutamate-meso-2,6-diaminoheptanedioate-D-alanine + H2O → L-alanine-D-glutamate-meso-2,6-diaminoheptanedioate + D-Alanine in the cytosol. Tetrapeptide L,D-carboxypeptidase, encoded by WP_027835648.1.
- Two linked disacharide tetrapeptide and tripeptide murein units (uncrosslinked, middle of chain) → N-Acetyl-D-glucosamine(anhydrous)N-Acetylmuramyl-tripeptide + N-Acetyl-D-glucosamine(anhydrous)N-Acetylmuramyl-tetrapeptide in the periplasm. Murein lytic transglycosylase (murein4p3p) (periplasm), encoded by WP_036221910.1 or WP_051213844.1.

Genes: WP_027833721.1, WP_027833903.1, WP_027834039.1, WP_027835020.1, WP_027835021.1, WP_027835648.1, WP_027835022.1, WP_027833715.1, WP_051213734.1, WP_036221630.1, WP_027835219.1, WP_027836048.1, WP_084634169.1, WP_084634194.1, WP_036221910.1, WP_051213844.1